A KEGG organism pathway
Organism: Micromonospora profundi (Prokaryotes > Bacteria > Actinomycetota > Micromonospora)
Genes are placed on KEGG's reference pathway by orthology. The organism may not use every step.
Only part of this genome's gene assignments is listed here.

Reactions:
* Homogentisate => 4-Maleylacetoacetate. Homogentisate + Oxygen <=> 4-Maleylacetoacetate (R02519, EC 1.13.11.5). Catalysed by homogentisate 1,2-dioxygenase: Q3V37_08825.
* 4-Fumarylacetoacetate => Fumarate + Acetoacetate. Acetoacetate + Fumarate <=> 4-Fumarylacetoacetate + H2O (R01364, EC 3.7.1.2). Catalysed by fumarylacetoacetase: fahA (Q3V37_08835).
* Acrylic acid => Propenoyl-CoA. Acetyl-CoA + Acrylic acid <=> Acetate + Propenoyl-CoA (R05509, EC 2.8.3.12). Catalysed by glutaconate CoA-transferase, subunit A: Q3V37_28870, Q3V37_29040; glutaconate CoA-transferase, subunit B: Q3V37_28875, Q3V37_29035.
* Acrylamide => Acrylic acid. Acrylic acid + Ammonia <=> Acrylamide + H2O (R05551, EC 3.5.1.4). Catalysed by amidase: Q3V37_02405, Q3V37_13180.
* 2-Hydroxy-6-oxoocta-2,4,7-trienoate => Acrylic acid + 2-Hydroxy-2,4-pentadienoate. 2-Hydroxy-6-oxoocta-2,4,7-trienoate + H2O <=> 2-Hydroxy-2,4-pentadienoate + Acrylic acid (R05362, EC 3.7.1.9). Catalysed by 2-hydroxymuconate-semialdehyde hydrolase: Q3V37_18660.
* 2-Phenylacetamide => Phenylacetic acid. 2-Phenylacetamide + H2O <=> Phenylacetic acid + Ammonia (R02540, EC 3.5.1.4). Catalysed by amidase: Q3V37_02405, Q3V37_13180.

This pathway is Styrene degradation - Micromonospora profundi.
KEGG pathway mprn00643
Class: Metabolism > Xenobiotics biodegradation and metabolism
